# Vesicle trafficking > multi-pathway trafficking regulation > clathrin coated vesicle (CCV) machinery > clathrin triskelion structure

Organism: Solanum lycopersicum
Source: MapMan bin assignment (MapMan store resource 539)

Vesicle trafficking > multi-pathway trafficking regulation > clathrin coated vesicle (CCV) machinery > clathrin triskelion structure > heavy chain (3):
- LOC101250125 (clathrin heavy chain 1)
- LOC101259922 (clathrin heavy chain 1)
- LOC101259158 (clathrin heavy chain 1)

Vesicle trafficking > multi-pathway trafficking regulation > clathrin coated vesicle (CCV) machinery > clathrin triskelion structure > light chain (3):
LOC101250146, LOC101263919, Solyc03g006510

Identifier: 22.5.1.1
Parent bin: Vesicle trafficking > multi-pathway trafficking regulation > clathrin coated vesicle (CCV) machinery
Child terms with annotated genes: Vesicle trafficking > multi-pathway trafficking regulation > clathrin coated vesicle (CCV) machinery > clathrin triskelion structure > heavy chain (3); Vesicle trafficking > multi-pathway trafficking regulation > clathrin coated vesicle (CCV) machinery > clathrin triskelion structure > light chain (3)
